AGORA2 Lactobacillus siliginis DSM 22696: genome-scale metabolic model of Lactobacillus siliginis DSM 22696 (version 2.01)
AGORA2 reconstructs the metabolism of human-associated microbes: drafts from KBase/ModelSEED refined with the DEMETER pipeline (Heinken et al. 2023, PMID 36658342).

The model has 890 reactions, 855 metabolites and 479 genes. Metabolites by compartment: cytoplasm 740, extracellular 115.
Reactions are grouped by the subsystem they have in other AGORA2 strains.

Subsystems (reactions, genes):
- Glycerophospholipid metabolism: 142, 15
- Transport, extracellular: 125, 80
- Exchange/demand reaction: 122, 116
- Fatty acid synthesis: 64, 4
- Cell wall biosynthesis: 46, 20
- Nucleotide interconversion: 46, 26
- Vitamin B12 metabolism: 25, 11
- Pentose phosphate pathway: 24, 18
- Glycolysis/gluconeogenesis: 20, 23
- Folate metabolism: 19, 12
- Peptide metabolism: 18, 3
- Pyrimidine synthesis: 17, 9
- Starch and sucrose metabolism: 13, 5
- Pyruvate metabolism: 12, 12
- Aminosugar metabolism: 11, 9
- NAD metabolism: 11, 10
- Vitamin B2 metabolism: 10, 10
- Ubiquinone and other terpenoid-quinone biosynthesis: 9, 0
- Purine catabolism: 8, 7
- Valine, leucine, and isoleucine metabolism: 8, 4
- Methionine and cysteine metabolism: 8, 7
- Citric acid cycle: 8, 7
- CoA synthesis: 7, 5
- Phenylalanine metabolism: 7, 7
- Thiamine metabolism: 7, 9
- Fatty acid oxidation: 6, 1
- Pyrimidine catabolism: 6, 5
- Galactose metabolism: 6, 7
- Arginine and proline metabolism: 5, 5
- Squalene and cholesterol synthesis: 5, 5
- Vitamin B6 metabolism: 5, 3
- Nucleotide salvage pathway: 4, 4
- Respiration: 4, 6
- Cholesterol metabolism: 4, 2
- Heme synthesis: 4, 4
- Glycine, serine, alanine, and threonine metabolism: 4, 3
- Glyoxylate and dicarboxylate metabolism: 4, 2
- Propanoate metabolism: 3, 6
- Urea cycle: 3, 3
- Purine synthesis: 3, 2
- Alanine and aspartate metabolism: 3, 2
- Glutathione metabolism: 3, 4
- Fructose and mannose metabolism: 3, 2
- Inositol phosphate metabolism: 3, 2
- Tyrosine metabolism: 3, 2
- Pentose and glucuronate interconversions: 2, 4
- Terpenoid backbone biosynthesis: 2, 1
- Plant polysaccharide degradation: 2, 1
- Lipopolysaccharide biosynthesis: 2, 2
- Glutamate metabolism: 2, 2
- tRNA Charging: 2, 2
- Aminobenzoate degradation: 1, 1
- Tryptophan metabolism: 1, 1
- Tetrahydrobiopterin metabolism: 1, 1
- Lysine metabolism: 1, 0
- Oxidative phosphorylation: 1, 1
- Lipoate metabolism: 1, 2
- ROS detoxification: 1, 2
- Others: 1, 1
- Sulfur metabolism: 1, 2
- Reactions with no subsystem: 1, 0